One subsystem of Hypericibacter-adhaerens (paromita98/RECONSTRUCTION-OF-GENOME-SCALE-METABOLIC-MODEL), a genome-scale metabolic model of Hypericibacter adhaerens: 6 reactions and 5 genes.

reaction | equation | compartment | EC | gene rule | PMID
nicotinate:cytochrome 6-oxidoreductase (hydroxylating) | H2O + Niacin + 2 Ferricytochrome <=> 2 H+ + 6-Hydroxynicotinate + 2 Ferrocytochrome | cytosol | 1.17.2.1 | - | -
6-hydroxynicotinate,NADH:oxygen oxidoreductase (3-hydroxylating, decarboxylating) | 2 H+ + O2 + NADH + 6-Hydroxynicotinate => H2O + CO2 + NAD + 2,5-Dihydroxypyridine | cytosol | 1.14.13.114 | NZ_CP042582_1_1143058_1141937 or NZ_CP042582_1_4369805_4368846 | -
2,5-dihydroxypyridine:oxygen 5,6-oxidoreductase | O2 + 2,5-Dihydroxypyridine => H+ + N-Formyl maleamic acid | cytosol | 1.13.11.9 | NZ_CP042582_1_4368638_4367631 or NZ_CP042582_1_5149116_5148124 | -
N-formylmaleamic acid amidohydrolase | H2O + N-Formyl maleamic acid => H+ + Formate + Maleamate | cytosol | 3.5.1.106 | - | -
maleamate amidohydrolase | H2O + Maleamate => NH3 + Maleate | cytosol | 3.5.1.107 | - | -
Maleate cis-trans-isomerase | Maleate <=> Fumarate | cytosol | 5.2.1.1 | NZ_CP042582_1_5150744_5150004 | -

Subsystem: nicotinate degradation I